One subsystem of 2341083.3 (emmamglass/ProbioticsAndWomensHealth), a genome-scale metabolic model of Mycobacterium innocens: 13 reactions and 22 genes.
The model file names no subsystems; reactions are grouped by the subsystem or pathway that their identifiers have in BiGG, VMH, KEGG or MetaCyc, so a group may be only a fragment of its pathway.
The model names genes by KEGG entries, such as acad:UA74_21000. These are probably homologs, not this organism's own genes.

1. CoA:apo-[acyl-carrier-protein] pantetheinephosphotransferase, EC 2.7.8.-, 2.7.8.7
   apo-ACP + CoA <=> Adenosine 3-5-bisphosphate + ACP  (cytosol)
   Genes: acad:UA74_21000 or mkn:MKAN_05765

2. Acetolactate Synthase, EC 2.2.1.6
   2 Pyruvate + H+ => ALCTT + CO2  (cytosol)
   Genes: mkn:MKAN_00315 or mkn:MKAN_11705 or mkn:MKAN_25710 or mkn:MKAN_16720 or mkn:MKAN_19875 or mcz:BN45_70128 or mkn:MKAN_03030 or mkn:MKAN_23530 or mkn:MKAN_23525

3. 2,3-Dihydroxy-3-Methylbutanoate:Nadp+ Oxidoreductase (Isomerizing), EC 1.1.1.86
   NADPH + H+ + ALCTT <=> NADP + 2,3-Dihydroxy-isovalerate  (cytosol)
   Genes: mkn:MKAN_23535

4. 2,3-Dihydroxy-3-methylbutanoate hydro-lyase, EC 4.2.1.9
   2,3-Dihydroxy-isovalerate => H2O + 3-Methyl-2-oxobutanoate  (cytosol)
   Genes: mkn:MKAN_16375

5. 3-CH3-2-OXOBUTANOATE-OH-CH3-XFER-RXN, EC 2.1.2.11
   H2O + 3-Methyl-2-oxobutanoate + 5-10-Methylenetetrahydrofolate <=> Tetrahydrofolate + 2-Dehydropantoate  (cytosol)
   Genes: mkn:MKAN_03105

6. (R)-Pantoate:NADP+ 2-oxidoreductase, EC 1.1.1.169
   Pantoate + NADP <=> 2-Dehydropantoate + NADPH + H+  (cytosol)
   Genes: mnv:MNVI_36400 or mkn:MKAN_18620 or mkn:MKAN_26355

7. ATP:pantothenate 4'-phosphotransferase, EC 2.7.1.33, 2.7.1.34
   Pantetheine + ATP <=> Phosphopantetheine + ADP + H+  (cytosol)
   Genes: mkn:MKAN_08065 or mkn:MKAN_12395

8. Pantetheine-Phosphate Adenylyltransferase, EC 2.7.7.3
   Phosphopantetheine + ATP => PPi + Dephospho-CoA  (cytosol)
   Genes: mkn:MKAN_23745

9. Dephospho-Coa Kinase, EC 2.7.1.24
   Dephospho-CoA + ATP => ADP + CoA + H+  (cytosol)
   Genes: mkn:MKAN_28035

10. ATP:pantothenate 4'-phosphotransferase, EC 2.7.1.33
   PAN + ATP <=> ADP + H+ + 4-phosphopantothenate  (cytosol)
   Genes: mkn:MKAN_08065 or mkn:MKAN_12395

11. (R)-4'-Phosphopantothenate:L-Cysteine Ligase, EC 6.3.2.5
   4-phosphopantothenate + CTP + L-Cysteine => CMP + PPi + 2 H+ + (R)-4'-Phosphopantothenoyl-L-cysteine  (cytosol)
   Genes: mkn:MKAN_26645

12. N-[(R)-4'-Phosphopantothenoyl]-L-cysteine carboxy-lyase, EC 4.1.1.36
   (R)-4'-Phosphopantothenoyl-L-cysteine + H+ => CO2 + Phosphopantetheine  (cytosol)
   Genes: mkn:MKAN_26645

13. ATP:pantothenate 4'-phosphotransferase, EC 2.7.1.33
   N-Pantothenoylcysteine + ATP <=> ADP + H+ + (R)-4'-Phosphopantothenoyl-L-cysteine  (cytosol)
   Genes: mkn:MKAN_08065 or mkn:MKAN_12395

Subsystem: Pantothenate and CoA biosynthesis